Carbohydrate-active enzymes of one genome, by CAZy family (locus or protein name [GenBank protein]).
Glycoside Hydrolases (GH) in 40 proteins; GlycosylTransferases (GT) in 35 proteins; Polysaccharide Lyases (PL) in 7 proteins; Carbohydrate Esterases (CE) in 6 proteins; Auxiliary Activitys (AA) in 1 proteins; Carbohydrate-Binding Modules (CBM) in 6 proteins

GH1
  YPN_2722 [ABG19049.1]
GH2
  YPN_1975 [ABG18304.1]
GH3
  YPN_0479 [ABG16811.1]
  YPN_1038 [ABG17370.1]
  YPN_2014 [ABG18343.1]
GH4
  YPN_3898 [ABG20225.1]
GH5
  YPN_3196 [ABG19523.1]
GH8
  YPN_3647 (fragment) [ABG19974.1]
GH13
  YPN_3476 [ABG19803.1]
  YPN_3724 [ABG20051.1]
GH20
  YPN_1119 [ABG17449.1]
GH23
  YPN_0323 [ABG16655.1]
  YPN_1217 [ABG17547.1]
  YPN_1892 [ABG18221.1]
  YPN_3152 [ABG19479.1]
GH23+CBM50+CBM50
  YPN_2920 [ABG19247.1]
GH24
  YPN_1570 [ABG17900.1]
GH31
  YPN_3050 [ABG19377.1]
GH36
  YPN_2398 [ABG18726.1]
GH42
  YPN_3054 [ABG19381.1]
GH53
  YPN_3055 [ABG19382.1]
GH73
  YPN_2317 [ABG18645.1]
GH77
  YPN_3939 [ABG20266.1]
GH94
  YPN_0473 [ABG16805.1]
GH102
  YPN_2977 [ABG19304.1]
GH103
  YPN_1424 [ABG17754.1]
  YPN_1557 [ABG17887.1]
GH105
  YPN_3042 [ABG19369.1]
GH130
  YPN_2068 [ABG18397.1]
GH154
  YPN_3045 [ABG19372.1]
GH192
  YPN_0471 [ABG16803.1]
GHnc
  YPN_2506 [ABG18834.1]
  YPN_3165 [ABG19492.1]
  YPN_3168 [ABG19495.1]
  YPN_PCP0003 [ABG20421.1]
  YPN_2503 [ABG18831.1]
  YPN_2025 [ABG18354.1]
GT1
  YPN_1465 [ABG17795.1]
GT2
  YPN_0981 [ABG17313.1]
  YPN_0989 [ABG17321.1]
  YPN_1463 [ABG17793.1]
  YPN_1875 [ABG18204.1]
  YPN_3796 [ABG20123.1]
  YPN_3880 [ABG20207.1]
GT4
  YPN_0982 [ABG17314.1]
  YPN_0984 [ABG17316.1]
GT5
  YPN_3587 [ABG19914.1]
GT9
  YPN_0287 [ABG16620.1]
  YPN_3793 [ABG20120.1]
  YPN_3794 [ABG20121.1]
  YPN_3881 [ABG20208.1]
GT19
  YPN_2943 [ABG19270.1]
GT25
  YPN_2595 [ABG18923.1]
GT26
  YPN_0108 [ABG16441.1]
GT28
  YPN_0421 [ABG16753.1]
GT30
  YPN_3795 [ABG20122.1]
GT35
  YPN_3586 [ABG19913.1]
  YPN_3941 + YPN_3940 [ABG20267.1]
GT41
  YPN_0848 [ABG17180.1]
GT51
  YPN_0697 [ABG17029.1]
  YPN_1055 [ABG17386.1]
  YPN_3435 [ABG19762.1]
  YPN_3921 [ABG20248.1]
GT56
  YPN_0106 [ABG16439.1]
GT60
  YPN_1429 [ABG17759.1]
GT83
  YPN_1872 [ABG18201.1]
GT108
  YPN_2067 [ABG18396.1]
GT119
  YPN_0420 [ABG16752.1]
  YPN_1088 [ABG17419.1]
GT120
  YPN_0107 [ABG16440.1]
GT121
  YPN_0288 [ABG16621.1]
GT135
  YPN_0983 (fragment) [ABG17315.1]
PL2
  YPN_1907 [ABG18236.1]
  YPN_3644 [ABG19971.1]
PL8
  YPN_3027 [ABG19354.1]
PL17
  YPN_0613 [ABG16945.1]
PL22
  YPN_1917 [ABG18246.1]
PL38
  YPN_0619 [ABG16951.1]
  YPN_0614 [ABG16946.1]
CE4
  YPN_1130 (fragment) [ABG17460.1]
  YPN_2914 (fragment) [ABG19241.1]
CE8
  YPN_0294 [ABG16627.1]
CE9
  YPN_1112 [ABG17442.1]
  YPN_3040 [ABG19367.1]
CE11
  YPN_0427 [ABG16759.1]
AA10
  YPN_0867 [ABG17199.1]
CBM32
  YPN_3643 [ABG19970.1]
CBM34+GH13
  YPN_0889 [ABG17221.1]
CBM48+GH13
  YPN_3589 [ABG19916.1]
  YPN_3590 [ABG19917.1]
CBM50+CBM50
  YPN_3301 [ABG19628.1]

This is Yersinia pestis Nepal516.